L-homocysteine biosynthesis in Desulfotruncus arcticus DSM 17038

Class: Amino-acid biosynthesis. Proteins placed by automatic annotation (unreviewed entries).

Sub-pathway: L-homocysteine from S-adenosyl-L-homocysteine
Step 1 of 1: adenosylhomocysteinase (EC 3.13.2.1). Genes: ahcY (SAMN05660649_01557, A0A1I2RMA4)
  S-adenosyl-L-homocysteine + H2O = L-homocysteine + adenosine [RHEA:21708]
